Other types of O-glycan biosynthesis - Humidisolicoccus flavus
KEGG pathway hfa00514
Organism: Humidisolicoccus flavus (Prokaryotes > Bacteria > Actinomycetota > Humidisolicoccus)
The steps and any description are KEGG's general ones. This genome's genes are matched to them by orthology.
Class: Metabolism > Glycan biosynthesis and metabolism

[Reactions]
- Dolichyl phosphate D-mannose + [Protein]-L-serine <=> Dolichyl phosphate + G13027 (R07620, EC 2.4.1.109). Catalysed by dolichyl-phosphate-mannose-protein mannosyltransferase: U2H20_05685.
